Starch biosynthesis

Organism: Prunus persica
Source: Plant Reactome R-PPE-1119477; GO: starch biosynthetic process (GO:0019252)

Inferred computationally, by protein orthology, from the curated rice pathway; names of forms and residue numbers follow that pathway's proteins.

Part of: Carbohydrate metabolism; Root gravitropism; Regulatory network of nutrient accumulation

Steps, following the curated links (steps without a link are placed after those that make their inputs):

(1) Glucose-6-phosphate isomerase
Equation: Fru(6)P -> G6P
Location: cytosol
Where:
  Fru(6)P = beta-D-fructofuranose 6-phosphate(2-)
  G6P = alpha-D-glucose 6-phosphate(2-)

(2) Glucose-6-phosphate/phosphate transport
Equation: G6P [cytosol] -> G6P [amyloplast]
Catalysed by: Homologues of OsGPT1 [amyloplast], glucose-6-phosphate transmembrane transporter activity
Where:
  Homologues of OsGPT1 = any of LOC18778613, LOC18779103

(3) Phosphoglucomutase
Equation: G6P -> G1P
Location: cytosol
Catalysed by: phosphoglucomutase, phosphoglucomutase activity (EC 5.4.2.2)
Where:
  G1P = alpha-D-glucose 1-phosphate(2-)
  phosphoglucomutase = any of LOC18788417, LOC18784733
Follows, from another pathway: UTP--glucose-1-phosphate uridylyltransferase (in Galactose degradation II)
Next: step 8, step 4
Leads on, in another pathway, to: UTP--glucose-1-phosphate uridylyltransferase (in Galactose degradation II); alpha-D-glucose 6-phosphate <=> fructose-6-phosphate [cytosol] (in Cytosolic glycolysis); UTP--glucose-1-phosphate uridylyltransferase (in Sucrose biosynthesis)

(4) Glucose-1-phosphate adenylyltransferase (amyloplast)
Equation: G1P + ATP + H+ -> PPi + ADP-alpha-D-glucose
Location: amyloplast
Catalysed by: AGPase-amyloplast-located, glucose-1-phosphate adenylyltransferase activity (EC 2.7.7.27)
Where:
  ADP-alpha-D-glucose = ADP alpha-D-glucoside
  AGPase-amyloplast-located = complex of 2 LOC18783403, 2 AGPL
  AGPL = any of LOC18789353, Homologues of AGPL3
  Homologues of AGPL3 = any of LOC18767135, LOC18790178, PRUPE_8G093400

(5) Starch synthase (amyloplast)
Equation: ADP-alpha-D-glucose + (1,4-alpha-glycosyl)n -> (1,4-alpha-glycosyl)n + ADP + H+
Location: amyloplast
Catalysed by: soluble Starch Synthase (SSs), alpha-1,4-glucan glucosyltransferase (ADP-glucose donor) activity (EC 2.4.1.21)
Where:
  (1,4-alpha-glycosyl)n = (1->4)-alpha-D-glucan
  soluble Starch Synthase (SSs) = any of LOC18779016, LOC18782349, LOC18779558, LOC18785395, soluble Starch Synthase (SSIIIA/SSIII-2) (LOC18779016)
Next: step 6

(6) Amylopectin formation is catalyzed by the starch branching enzyme (SBE), starch de-branching (DBE) enzymes/Isoamylase (ISA), and pullulanase.
Equation: (1,4-alpha-glycosyl)n -> amylopectin
Location: amyloplast
Catalysed by: SBE and DBE enzymes, 1,4-alpha-glucan branching enzyme activity (EC 2.4.1.18)
Where:
  SBE and DBE enzymes = any of LOC18769891, LOC18778702, SBE1 (LOC18790312), ISA2 (LOC18768328), ISA3 (LOC18791774), LOC18785724

(7) Amylose biosynthesis by Granule-Bound Starch Synthase (GBSS)
Equation: ADP-alpha-D-glucose + (1,4-alpha-glycosyl)n -> amylose + ADP + H+
Location: amyloplast
Catalysed by: granule-bound Starch Synthase (GBSS), alpha-1,4-glucan glucosyltransferase (ADP-glucose donor) activity (EC 2.4.1.21)
Where:
  granule-bound Starch Synthase (GBSS) = any of Homologues of granule-bound starch synthase 1 (GBSSI, or Waxy), Homologues of granule-bound starch synthase II (GBSSII)
  Homologues of granule-bound starch synthase 1 (GBSSI, or Waxy) = any of granule-bound starch synthase 1 (GBSSI, or Waxy) (LOC18776048), granule-bound starch synthase 1 (GBSSI, or Waxy) (LOC18785206)
  Homologues of granule-bound starch synthase II (GBSSII) = any of LOC18776048, LOC18785206

(8) ADP-glucose pyrophosphorylase (AGPase)
Equation: G1P + H+ + ATP -> ADP-D-glucose + PPi
Location: cytosol
Catalysed by: AGPase-cytosolic, glucose-1-phosphate adenylyltransferase activity (EC 2.7.7.27)
Where:
  ADP-D-glucose = ADP alpha-D-glucoside
  AGPase-cytosolic = complex of 2 Homologues of AGPL2, 2 LOC18783403
  Homologues of AGPL2 = any of LOC18767135, LOC18790178, PRUPE_8G093400

(9) Phosphoglucomutase (plastid stroma)
Equation: G6P -> G1P
Location: amyloplast
Catalysed by: phosphoglucomutase, phosphoglucomutase activity (EC 5.4.2.2)
Follows, from another pathway: UTP--glucose-1-phosphate uridylyltransferase (in Galactose degradation II)

Genes (23): LOC18767135, LOC18768328, LOC18769891, LOC18776048, LOC18778613, LOC18778702, LOC18779016, LOC18779103, LOC18779558, LOC18782349, LOC18783403, LOC18784733, LOC18785206, LOC18785395, LOC18785724, LOC18787356, LOC18788417, LOC18789353, LOC18790178, LOC18790312, LOC18791774, LOC18792565, PRUPE_8G093400